Vesicle trafficking > post-Golgi trafficking > vesicle tethering > RAB5-RAB7-dependent pathway > small GTPase (RAB5)
Oryza sativa ssp. japonica, MapMan bin assignment (PLAZA 5.0)

Identifier: 22.3.4.5.1
Parent bin: Vesicle trafficking > post-Golgi trafficking > vesicle tethering > RAB5-RAB7-dependent pathway

Genes assigned to this bin (5):
LOC4352862, LOC4331646, LOC4348725, LOC4341888, LOC4333662
